Organism: Eubucco bourcierii. Proteins placed by automatic annotation (unreviewed entries).

Member: molybdopterin molybdotransferase (EC 2.10.1.1); molybdopterin adenylyltransferase (EC 2.7.7.75). Genes: Gphn (EUBBOU_R02800, A0A7K8XQ42)
  adenylyl-molybdopterin + molybdate = Mo-molybdopterin + AMP + H(+) [RHEA:35047]
  molybdopterin + ATP + H(+) = adenylyl-molybdopterin + diphosphate [RHEA:31331]
Other members. Genes: Mocs1_0 (EUBBOU_R05633, A0A7K8XGW0), Mocs2_1 (EUBBOU_R15306, A0A7K8XT19)

Pathway: molybdopterin biosynthesis (cofactor biosynthesis) in Eubucco bourcierii.
